One subsystem of AGORA2 Actinomyces europaeus ACS 120 V Col10b, a genome-scale metabolic model of Actinomyces europaeus ACS 120 V Col10b, version 2.01: 8 reactions and 4 genes.

1. 5-Nucleotidase (dUMP), EC 3.1.3.5, 3.1.3.89
   dUMP + Water -> Deoxyuridine + hydrogenphosphate  (cytosol)
   Genes: HMPREF9238_RS02255 or HMPREF9238_RS05950
   Rhea 29358; KEGG R02102; MetaNetX MNXR102028

2. 5-Nucleotidase (UMP), EC 3.1.3.5
   Water + UMP -> hydrogenphosphate + Uridine  (cytosol)
   Genes: HMPREF9238_RS02255 or HMPREF9238_RS05950
   Rhea 29362; KEGG R00963; MetaNetX MNXR102032

3. 5-Nucleotidase (dCMP), EC 3.1.3.5, 3.1.3.89
   dCMP + Water -> Deoxycytidine + hydrogenphosphate  (cytosol)
   Genes: HMPREF9238_RS05950 or HMPREF9238_RS02255
   Rhea 29366; KEGG R01664; MetaNetX MNXR102033

4. Deoxycytidine Deaminase, EC 3.5.4.5
   Deoxycytidine + Water + proton -> Deoxyuridine + Ammonium  (cytosol)
   Genes: HMPREF9238_RS03350
   Rhea 13436; KEGG R02485; MetaNetX MNXR97207

5. 5-Nucleotidase (CMP), EC 3.1.3.5, 3.1.3.91
   CMP + Water -> Cytidine + hydrogenphosphate  (cytosol)
   Genes: HMPREF9238_RS05950 or HMPREF9238_RS02255
   Rhea 29370; KEGG R00511; MetaNetX MNXR102034

6. Cytidine Deaminase, EC 3.5.4.5
   Cytidine + Water + proton -> Ammonium + Uridine  (cytosol)
   Genes: HMPREF9238_RS03350
   Rhea 16072; KEGG R01878; MetaNetX MNXR97039

7. 5-Nucleotidase (dTMP), EC 3.1.3.35, 3.1.3.5, 3.1.3.89
   dTMP + Water -> hydrogenphosphate + Thymidine  (cytosol)
   Genes: HMPREF9238_RS05950 or HMPREF9238_RS02255
   Rhea 11083; KEGG R01569; MetaNetX MNXR102035

8. Thymidine Phosphorylase, EC 2.4.2.2, 2.4.2.4
   hydrogenphosphate + Thymidine <-> 2-Deoxy-D-ribose 1-phosphate + Thymine  (cytosol)
   Genes: HMPREF9238_RS03345
   KEGG R01570; MetaNetX MNXR104887

Genes: HMPREF9238_RS03350, HMPREF9238_RS02255, HMPREF9238_RS05950, HMPREF9238_RS03345

Subsystem: Pyrimidine catabolism